# Citrate cycle (TCA cycle) - Neobacillus niacini
KEGG pathway nna00020
Organism: Neobacillus niacini (Prokaryotes > Bacteria > Bacilli > Neobacillus)
Derived from the reference map by orthology, which does not show that the pathway is active here.
Only part of this genome's gene assignments is listed here.
Class: Metabolism > Carbohydrate metabolism

The citrate cycle (TCA cycle, Krebs cycle) is an important aerobic pathway for the final steps of the oxidation of carbohydrates and fatty acids. The cycle starts with acetyl-CoA, the activated form of acetate, derived from glycolysis and pyruvate oxidation for carbohydrates and from beta oxidation of fatty acids. The two-carbon acetyl group in acetyl-CoA is transferred to the four-carbon compound of oxaloacetate to form the six-carbon compound of citrate. In a series of reactions two carbons in citrate are oxidized to CO2 and the reaction pathway supplies NADH for use in the oxidative phosphorylation and other metabolic processes. The pathway also supplies important precursor metabolites including 2-oxoglutarate. At the end of the cycle the remaining four-carbon part is transformed back to oxaloacetate. According to the genome sequence data, many organisms seem to lack genes for the full cycle, but contain genes for specific segments.

## Citrate cycle, first carbon oxidation, oxaloacetate => 2-oxoglutarate (module M00010, complete in this genome)
(1) Oxaloacetate + Acetyl-CoA <=> Citrate. Citrate + CoA <=> Acetyl-CoA + H2O + Oxaloacetate (R00351, EC 2.3.3.5). Catalysed by 2-methylcitrate synthase: citZ (ACN6MT_11610).
(2) Citrate <=> Isocitrate. Citrate <=> cis-Aconitate + H2O (R01325, EC 4.2.1.3). Catalysed by aconitate hydratase A / 2-methylisocitrate dehydratase: acnA (ACN6MT_18200). Then: Isocitrate <=> cis-Aconitate + H2O (R01900, EC 4.2.1.3). Catalysed by aconitate hydratase A / 2-methylisocitrate dehydratase: acnA. Alternatively: Citrate <=> Isocitrate (R01324, EC 4.2.1.3). Catalysed by aconitate hydratase A / 2-methylisocitrate dehydratase: acnA.
(3) Isocitrate => 2-Oxoglutarate. Isocitrate + NADP+ <=> Oxalosuccinate + NADPH + H+ (R01899, EC 1.1.1.42). Catalysed by isocitrate dehydrogenase: icd (ACN6MT_11615). Then: Oxalosuccinate <=> 2-Oxoglutarate + CO2 (R00268, EC 1.1.1.42). Catalysed by isocitrate dehydrogenase: icd. Alternatively: Isocitrate + NADP+ <=> 2-Oxoglutarate + CO2 + NADPH + H+ (R00267, EC 1.1.1.42). Catalysed by isocitrate dehydrogenase: icd.

## Citrate cycle, second carbon oxidation, 2-oxoglutarate => oxaloacetate (module M00011, complete in this genome)
(1) 2-Oxoglutarate + Enzyme N6-(lipoyl)lysine => [Dihydrolipoyllysine-residue succinyltransferase] S-succinyldihydrolipoyllysine. Reaction R00621 then R03316 or R01700.
(2) [Dihydrolipoyllysine-residue succinyltransferase] S-succinyldihydrolipoyllysine <=> Succinyl-CoA + Enzyme N6-(dihydrolipoyl)lysine. Reaction R02570.
(3) Enzyme N6-(dihydrolipoyl)lysine <=> Enzyme N6-(lipoyl)lysine. Enzyme N6-(dihydrolipoyl)lysine + NAD+ <=> Enzyme N6-(lipoyl)lysine + NADH + H+ (R07618, EC 1.8.1.4). Catalysed by dihydrolipoyl dehydrogenase: lpdA (ACN6MT_00365), lpdA (ACN6MT_13435), lpdA (ACN6MT_17360), lpdA (ACN6MT_19240), lpdA (ACN6MT_25650).
(4) Succinyl-CoA <=> Succinate. ATP + Succinate + CoA <=> ADP + Orthophosphate + Succinyl-CoA (R00405, EC 6.2.1.5). Catalysed by succinyl-CoA synthetase alpha subunit: sucD (ACN6MT_24935); succinyl-CoA synthetase beta subunit: sucC (ACN6MT_24940).
(5) Succinate <=> Fumarate. Quinone + Succinate <=> Hydroquinone + Fumarate (R02164, EC 1.3.5.1). Catalysed by succinate dehydrogenase flavoprotein subunit: sdhA (ACN6MT_11850); succinate dehydrogenase iron-sulfur subunit: sdhB (ACN6MT_11855).
(6) Fumarate <=> (S)-Malate. (S)-Malate <=> Fumarate + H2O (R01082, EC 4.2.1.2). Catalysed by fumarate hydratase, class II: fumC (ACN6MT_26965).
(7) (S)-Malate <=> Oxaloacetate. (S)-Malate + NAD+ <=> Oxaloacetate + NADH + H+ (R00342, EC 1.1.1.37). Catalysed by malate dehydrogenase: mdh (ACN6MT_11620).

## Further reactions
  Pyruvate <=> Acetyl-CoA. 2 Reduced ferredoxin + Acetyl-CoA + CO2 + 2 H+ <=> 2 Oxidized ferredoxin + Pyruvate + CoA (R01196, EC 1.2.7.1). Catalysed by pyruvate ferredoxin oxidoreductase alpha subunit: ACN6MT_25945.
  Pyruvate + Thiamin diphosphate => 2-(alpha-Hydroxyethyl)thiamine diphosphate. Pyruvate + Thiamin diphosphate <=> 2-(alpha-Hydroxyethyl)thiamine diphosphate + CO2 (R00014, EC 1.2.4.1). Catalysed by pyruvate dehydrogenase E1 component subunit alpha: pdhA (ACN6MT_25665).
  2-(alpha-Hydroxyethyl)thiamine diphosphate + Enzyme N6-(lipoyl)lysine <=> [Dihydrolipoyllysine-residue acetyltransferase] S-acetyldihydrolipoyllysine + Thiamin diphosphate (R03270, EC 1.2.4.1). Catalysed by pyruvate dehydrogenase E1 component subunit alpha: pdhA.
  Oxaloacetate => Phosphoenolpyruvate. ATP + Oxaloacetate <=> ADP + Phosphoenolpyruvate + CO2 (R00341, EC 4.1.1.49). Catalysed by phosphoenolpyruvate carboxykinase (ATP): pckA (ACN6MT_10835).
  Pyruvate => Oxaloacetate. ATP + Pyruvate + HCO3- <=> ADP + Orthophosphate + Oxaloacetate (R00344, EC 6.4.1.1). Catalysed by pyruvate carboxylase: pyc (ACN6MT_25545).

## Modules complete in this genome
  Citrate cycle, first carbon oxidation, oxaloacetate => 2-oxoglutarate (M00010)
  Citrate cycle, second carbon oxidation, 2-oxoglutarate => oxaloacetate (M00011)
  Gluconeogenesis, oxaloacetate => fructose-6P (M00003)
